Protoporphyrin-IX biosynthesis in Sulfodiicoccus acidiphilus

Class: Porphyrin-containing compound metabolism. Proteins placed by automatic annotation (unreviewed entries).

Sub-pathway: 5-aminolevulinate from L-glutamyl-tRNA(Glu)
Step 1 of 2: glutamyl-tRNA reductase (EC 1.2.1.70). Genes: hemA (HS1genome_0903, A0A348B2W2)
  (S)-4-amino-5-oxopentanoate + tRNA(Glu) + NADP(+) = L-glutamyl-tRNA(Glu) + NADPH + H(+) [RHEA:12344]
Step 2 of 2: glutamate-1-semialdehyde 2,1-aminomutase (EC 5.4.3.8). Genes: hemL (HS1genome_0901, A0A348B2W0)
  (S)-4-amino-5-oxopentanoate = 5-aminolevulinate [RHEA:14265]

Sub-pathway: coproporphyrinogen-III from 5-aminolevulinate
Step 1 of 4: porphobilinogen synthase (EC 4.2.1.24). Genes: HS1genome_0902 (A0A348B2W1)
  2 5-aminolevulinate = porphobilinogen + 2 H2O + H(+) [RHEA:24064]
